Organism: Brachypodium distachyon
Source: MapMan bin assignment (PLAZA 5.0)

Genes assigned to this bin (1):
- LOC100835111 (probable arabinose 5-phosphate isomerase)

MapMan bin: Cell wall organisation > pectin > rhamnogalacturonan II > biosynthesis > 2-keto-3-deoxymanno-octulosonic acid (KDO) biosynthesis > D-arabinose-5-phosphate isomerase
Identifier: 21.3.3.1.2.1
Parent bin: Cell wall organisation > pectin > rhamnogalacturonan II > biosynthesis > 2-keto-3-deoxymanno-octulosonic acid (KDO) biosynthesis
